Glycosylphosphatidylinositol (GPI)-anchor biosynthesis - Enhydra lutris kenyoni (northern sea otter)
KEGG pathway elk00563
Organism: Enhydra lutris kenyoni (northern sea otter) (Eukaryotes > Animals > Mammals > Carnivora)
Derived from the reference map by orthology, which does not show that the pathway is active here.
Class: Metabolism > Glycan biosynthesis and metabolism

[GPI-anchor biosynthesis, core oligosaccharide (module M00065, complete in this genome)]
1. 1-Phosphatidyl-D-myo-inositol => (GlcNAc)1 (Ino-P)1. UDP-N-acetyl-D-glucosamine + 1-Phosphatidyl-D-myo-inositol <=> UDP + G00143 (R05916, EC 2.4.1.198). Catalysed by phosphatidylinositol N-acetylglucosaminyltransferase subunit A: 111157182; phosphatidylinositol N-acetylglucosaminyltransferase subunit H: 111148564; phosphatidylinositol N-acetylglucosaminyltransferase subunit C: 111150647; phosphatidylinositol N-acetylglucosaminyltransferase subunit Q: 111156084; phosphatidylinositol N-acetylglucosaminyltransferase subunit P: PIGP (111155776); dolichol phosphate-mannose biosynthesis regulatory protein: 111145955; phosphatidylinositol N-acetylglucosaminyltransferase subunit Y: 111153311, 111159167.
2. (GlcNAc)1 (Ino-P)1 => (GlcN)1 (Ino-P)1. G00143 + H2O <=> G00144 + Acetate (R05917, EC 3.5.1.89). Catalysed by N-acetylglucosaminylphosphatidylinositol deacetylase: 111139474.
3. (GlcN)1 (Ino-P)1 => (GlcN)1 (Ino(acyl)-P)1. G00144 + Palmitoyl-CoA <=> G00145 + CoA (R05918, EC 2.3.-.-). Catalysed by glucosaminylphosphatidylinositol acyltransferase: PIGW (111151767).
4. (GlcN)1 (Ino(acyl)-P)1 => (GlcN)1 (Ino(acyl)-P)1 (Man)1. Dolichyl phosphate D-mannose + G00145 <=> Dolichyl phosphate + G00146 (R05919, EC 2.4.1.-). Catalysed by GPI mannosyltransferase 1 subunit M: PIGM (111139036); GPI mannosyltransferase 1 subunit X: PIGX (111155033).
5. (GlcN)1 (Ino(acyl)-P)1 (Man)1 <=> (GlcN)1 (Ino(acyl)-P)1 (Man)2. G00146 + Dolichyl phosphate D-mannose <=> G13128 + Dolichyl phosphate (R12350, EC 2.4.1.-). Catalysed by GPI mannosyltransferase 2: PIGV (111154796).
6. (GlcN)1 (Ino(acyl)-P)1 (Man)2 <=> (GlcN)1 (Ino(acyl)-P)1 (Man)2 (EtN)1 (P)1. G13128 + Phosphatidylethanolamine <=> G00148 + 1,2-Diacyl-sn-glycerol (R12351, EC 2.7.-.-). Catalysed by GPI ethanolamine phosphate transferase 1: 111154264.
7. (GlcN)1 (Ino(acyl)-P)1 (Man)2 (EtN)1 (P)1 => (GlcN)1 (Ino(acyl)-P)1 (Man)3 (EtN)1 (P)1. Dolichyl phosphate D-mannose + G00148 <=> Dolichyl phosphate + G00149 (R05922, EC 2.4.1.-). Catalysed by GPI mannosyltransferase 3: PIGB (111153326).
8. (GlcN)1 (Ino(acyl)-P)1 (Man)3 (EtN)1 (P)1 => (GlcN)1 (Ino(acyl)-P)1 (Man)3 (EtN)2 (P)2. Phosphatidylethanolamine + G00149 <=> 1,2-Diacyl-sn-glycerol + G13044 (R08107, EC 2.7.-.-). Catalysed by GPI ethanolamine phosphate transferase 2/3 subunit F: PIGF (111155840); GPI ethanolamine phosphate transferase 3 subunit O: PIGO (111146286).
9. (GlcN)1 (Ino(acyl)-P)1 (Man)3 (EtN)2 (P)2 => (GlcN)1 (Ino(acyl)-P)1 (Man)3 (EtN)3 (P)3. Phosphatidylethanolamine + G13044 <=> 1,2-Diacyl-sn-glycerol + G13152 (R12702, EC 2.7.-.-). Catalysed by GPI ethanolamine phosphate transferase 2/3 subunit F: PIGF; ethanolamine phosphate transferase 2 subunit G: PIGG (111148934).

[GPI-anchor remodeling (module M00983, complete in this genome)]
1. C22970 => C22971. C22970 + H2O <=> C22971 + Hexadecanoic acid (R13398, EC 3.-.-.-). Catalysed by GPI inositol-deacylase: PGAP1 (111142035).
2. C22971 => C22963. Reaction R13399. No gene is listed for this step.
3. C22963 => C22964. C22963 + H2O <=> C22964 + Unsaturated fatty acid (R13394, EC 3.1.1.-). Catalysed by post-GPI attachment to proteins factor 3: PGAP3 (111151696).
4. C22964 => C22965. C22964 + Stearoyl-CoA <=> C22965 + CoA (R13396, EC 2.3.1.-). Catalysed by post-GPI attachment to proteins factor 2: PGAP2 (111159430).

[Further reactions]
* (GlcN)1 (Ino-P)1 => 6-(alpha-D-glucosaminyl)-1D-myo-inositol. G00144 + H2O <=> 6-(alpha-D-glucosaminyl)-1D-myo-inositol + Phosphatidate (R06623, EC 3.1.4.50). Catalysed by glycosylphosphatidylinositol phospholipase D: 111138612.
* Dolichyl phosphate D-mannose + (GlcN)1 (Ino(acyl)-P)1 (Man)3 (EtN)1 (P)1 => (GlcN)1 (Ino(acyl)-P)1 (Man)4 (EtN)1 (P)1. Dolichyl phosphate D-mannose + G00149 <=> Dolichyl phosphate + G00140 (R07129, EC 2.4.1.-). Catalysed by GPI mannosyltransferase 4: PIGZ (111155092).
* (GlcN)1 (Ino(acyl)-P)1 (Man)4 (EtN)1 (P)1 + Phosphatidylethanolamine => (GlcN)1 (Ino(acyl)-P)1 (Man)4 (EtN)2 (P)2. Phosphatidylethanolamine + G00140 <=> 1,2-Diacyl-sn-glycerol + G00141 (R05923, EC 2.7.-.-). Catalysed by GPI ethanolamine phosphate transferase 2/3 subunit F: PIGF; GPI ethanolamine phosphate transferase 3 subunit O: PIGO.
* (GlcN)1 (Ino(acyl)-P)1 (Man)4 (EtN)2 (P)2 + Phosphatidylethanolamine => (GlcN)1 (Ino(acyl)-P)1 (Man)4 (EtN)3 (P)3. Phosphatidylethanolamine + G00141 <=> 1,2-Diacyl-sn-glycerol + G00151 (R05924, EC 2.7.-.-). Catalysed by GPI ethanolamine phosphate transferase 2/3 subunit F: PIGF; ethanolamine phosphate transferase 2 subunit G: PIGG.
* C22972 => Hexadecanoic acid + C22966. C22972 + H2O <=> C22966 + Hexadecanoic acid (R12687, EC 3.-.-.-). Catalysed by GPI inositol-deacylase: PGAP1.
* C22966 => C22967. C22966 + H2O <=> C22967 + Unsaturated fatty acid (R13395, EC 3.1.1.-). Catalysed by post-GPI attachment to proteins factor 3: PGAP3.
* (GlcN)1 (Man)3 (EtN)2 (P)2 (protein)1 (Ino-P)1 => (GalNAc)1 (GlcN)1 (Man)3 (EtN)2 (P)2 (protein)1 (Ino-P)1. UDP-N-acetyl-D-galactosamine + G13046 <=> UDP + G13350 (R13390). Catalysed by post-GPI attachment to proteins factor 4: PGAP4 (111146443).
* (GalNAc)1 (GlcN)1 (Man)3 (EtN)2 (P)2 (protein)1 (Ino-P)1 => (Gal)1 (GalNAc)1 (GlcN)1 (Man)3 (EtN)2 (P)2 (protein)1 (Ino-P)1. UDP-D-galactose + G13350 <=> UDP + G13351 (R13391, EC 2.4.1.62). Catalysed by ganglioside galactosyltransferase: 111152171.

[Other genes on the map]
* GPAA1 (111146527): GPI-anchor transamidase subunit GAA1 [K05289]
* 111143158: GPI-anchor transamidase subunit K [K05290]
* PIGS (111151695): GPI-anchor transamidase subunit S [K05291]
* PIGT (111141572): GPI-anchor transamidase subunit T [K05292]
* PIGU (111141699): GPI-anchor transamidase subunit U [K05293]

[Modules complete in this genome]
* GPI-anchor biosynthesis, core oligosaccharide (M00065)
* GPI-anchor remodeling (M00983)
